Pathway: Starch and sucrose metabolism - Ahrensia marina
KEGG pathway amax00500
Organism: Ahrensia marina (Prokaryotes > Bacteria > Alphaproteobacteria > Ahrensia)
Genes are placed on KEGG's reference pathway by orthology. The organism may not use every step.
Class: Metabolism > Carbohydrate metabolism

## Reactions
* D-Glucose 1-phosphate => UDP-glucose. UTP + D-Glucose 1-phosphate <=> Diphosphate + UDP-glucose (R00289, EC 2.7.7.9). Catalysed by UTP--glucose-1-phosphate uridylyltransferase: galU (ABWH92_04925).
* D-Glucose 1-phosphate <=> D-Glucose 6-phosphate (R08639, EC 5.4.2.2). Catalysed by phosphomannomutase / phosphoglucomutase: ABWH92_02510.
* D-Glucose => D-Glucose 6-phosphate. ATP + D-Glucose <=> ADP + D-Glucose 6-phosphate (R00299, EC 2.7.1.2). Catalysed by glucokinase: ABWH92_02420.
* D-Glucose 6-phosphate <=> D-Fructose 6-phosphate (R00771, EC 5.3.1.9). Catalysed by glucose-6-phosphate isomerase: pgi (ABWH92_03070); glucose-6-phosphate isomerase, archaeal: ABWH92_06820.
* UDP-glucose + D-Glucose 6-phosphate => alpha,alpha'-Trehalose 6-phosphate. UDP-glucose + alpha-D-Glucose 6-phosphate <=> UDP + alpha,alpha'-Trehalose 6-phosphate (R02737, EC 2.4.1.15). Catalysed by trehalose 6-phosphate synthase: ABWH92_16375.
* alpha,alpha'-Trehalose 6-phosphate => alpha,alpha-Trehalose. alpha,alpha'-Trehalose 6-phosphate + H2O <=> alpha,alpha-Trehalose + Orthophosphate (R02778, EC 3.1.3.12). Catalysed by trehalose 6-phosphate phosphatase: otsB (ABWH92_16380).
* Cellobiose => D-Glucose. Cellobiose + H2O <=> 2 D-Glucose (R00306, EC 3.2.1.21). Catalysed by beta-glucosidase: ABWH92_03135.
* Cellodextrin => Cellobiose + D-Glucose. Cellodextrin + (n-2) H2O <=> (n-2) D-Glucose + Cellobiose (R02887, EC 3.2.1.21). Catalysed by beta-glucosidase: ABWH92_03135.
* Maltose => D-Glucose. Maltose + H2O <=> 2 D-Glucose (R00028, EC 3.2.1.20). Catalysed by alpha-glucosidase: ABWH92_03105.
* Sucrose => D-Glucose + D-Fructose. Sucrose + H2O <=> D-Fructose + D-Glucose (R00801, EC 3.2.1.20). Catalysed by alpha-glucosidase: ABWH92_03105.
* D-Fructose => D-Fructose 6-phosphate. ATP + D-Fructose <=> ADP + D-Fructose 6-phosphate (R00760, EC 2.7.1.4). Catalysed by fructokinase: ABWH92_03080, ABWH92_06770.
* beta-D-Glucoside => D-Glucose. beta-D-Glucoside + H2O <=> D-Glucose + ROH (R03527, EC 3.2.1.21). Catalysed by beta-glucosidase: ABWH92_03135.
